Organism: Lentilactobacillus curieae. Proteins placed by automatic annotation (unreviewed entries).

Member: glycine hydroxymethyltransferase (EC 2.1.2.1). Genes: glyA (PL11_010140, A0A1S6QKY4)
  (6R)-5,10-methylene-5,6,7,8-tetrahydrofolate + glycine + H2O = (6S)-5,6,7,8-tetrahydrofolate + L-serine [RHEA:15481]
Member: methylenetetrahydrofolate reductase (NADH) (EC 1.5.1.54); methylenetetrahydrofolate reductase [NAD(P)H] (EC 1.5.1.20). Genes: PL11_003575 (A0A1S6QHI5)
  (6S)-5-methyl-5,6,7,8-tetrahydrofolate + NAD(+) = (6R)-5,10-methylene-5,6,7,8-tetrahydrofolate + NADH + H(+) [RHEA:19821]
Member: formate--tetrahydrofolate ligase (EC 6.3.4.3). Genes: fhs (PL11_009065, A0A1S6QKE0)
  (6S)-5,6,7,8-tetrahydrofolate + formate + ATP = (6R)-10-formyltetrahydrofolate + ADP + phosphate [RHEA:20221]
Member: methenyltetrahydrofolate cyclohydrolase (EC 3.5.4.9); methylenetetrahydrofolate dehydrogenase (NADP(+)) (EC 1.5.1.5). Genes: folD (PL11_008755, A0A1S6QK84)
  (6R)-5,10-methenyltetrahydrofolate + H2O = (6R)-10-formyltetrahydrofolate + H(+) [RHEA:23700]
  (6R)-5,10-methylene-5,6,7,8-tetrahydrofolate + NADP(+) = (6R)-5,10-methenyltetrahydrofolate + NADPH [RHEA:22812]

Pathway: tetrahydrofolate interconversion (one-carbon metabolism) in Lentilactobacillus curieae.
